Pathway: Caffeine metabolism - Carya illinoinensis (pecan)
KEGG pathway cill00232
Organism: Carya illinoinensis (pecan) (Eukaryotes > Plants > Eudicots > Walnut family)
Derived from the reference map by orthology, which does not show that the pathway is active here.
Class: Metabolism > Biosynthesis of other secondary metabolites

[Reactions]
- 1-Methylxanthine => 1-Methyluric acid. 1-Methylxanthine + H2O + Oxygen <=> 1-Methyluric acid + Hydrogen peroxide (R07942, EC 1.17.3.2). Catalysed by xanthine dehydrogenase/oxidase: 122294799.
- 1,3,7-Trimethyluric acid => 3,6,8-Trimethylallantoin. 1,3,7-Trimethyluric acid + Oxygen + 2 H2O <=> 3,6,8-Trimethylallantoin + CO2 + Hydrogen peroxide (R07981, EC 1.7.3.3). Catalysed by urate oxidase: 122291413.
- 1,7-Dimethylxanthine => 1,7-Dimethyluric acid. 1,7-Dimethylxanthine + Oxygen + H2O <=> 1,7-Dimethyluric acid + Hydrogen peroxide (R07977, EC 1.17.3.2). Catalysed by xanthine dehydrogenase/oxidase: 122294799.
- Theobromine => 3,7-Dimethyluric acid. Theobromine + H2O + Oxygen <=> 3,7-Dimethyluric acid + Hydrogen peroxide (R07978, EC 1.17.3.2). Catalysed by xanthine dehydrogenase/oxidase: 122294799.
- 7-Methylxanthine => 7-Methyluric acid. 7-Methylxanthine + Oxygen + H2O <=> 7-Methyluric acid + Hydrogen peroxide (R07979, EC 1.17.3.2). Catalysed by xanthine dehydrogenase/oxidase: 122294799.
